Selenocysteinyl-tRNA(Sec) biosynthesis in Paraburkholderia ginsengisoli

Class: Aminoacyl-tRNA biosynthesis. Proteins placed by automatic annotation (unreviewed entries).

Sub-pathway: L-seryl-tRNA(Sec) from L-serine and tRNA(Sec)
Step 1 of 1: serine--tRNA ligase (EC 6.1.1.11). Genes: serS (I6I06_07825, A0A7T4N543)
  tRNA(Sec) + L-serine + ATP = L-seryl-tRNA(Sec) + AMP + diphosphate + H(+) [RHEA:42580]
  tRNA(Ser) + L-serine + ATP = L-seryl-tRNA(Ser) + AMP + diphosphate + H(+) [RHEA:12292]

Sub-pathway: selenocysteinyl-tRNA(Sec) from L-seryl-tRNA(Sec) (bacterial route)
Step 1 of 1: L-seryl-tRNA(Sec) selenium transferase (EC 2.9.1.1). Genes: selA (I6I06_18270, A0A7T4TB75)
  L-seryl-tRNA(Sec) + selenophosphate + H(+) = L-selenocysteinyl-tRNA(Sec) + phosphate [RHEA:22728]
